Glycolysis in Alkalibaculum bacchi

Class: Carbohydrate degradation. Proteins placed by automatic annotation (unreviewed entries).

Sub-pathway: D-glyceraldehyde 3-phosphate and glycerone phosphate from D-glucose
Step 1 of 4: hexokinase (EC 2.7.1.1). Genes: DES36_10894 (A0A366I835)
  D-fructose + ATP = D-fructose 6-phosphate + ADP + H(+) [RHEA:16125]
Step 2 of 4: glucose-6-phosphate isomerase (EC 5.3.1.9). Genes: DES36_11078 (A0A366I5J1), pgi (DES36_10119, A0A366IF57)
  alpha-D-glucose 6-phosphate = beta-D-fructose 6-phosphate [RHEA:11816]
Step 3 of 4: 6-phosphofructokinase (EC 2.7.1.11). Genes: pfkA (DES36_11182, A0A366I3X2)
  beta-D-fructose 6-phosphate + ATP = beta-D-fructose 1,6-bisphosphate + ADP + H(+) [RHEA:16109]

Sub-pathway: D-glyceraldehyde 3-phosphate from glycerone phosphate
Step 1 of 1: triose-phosphate isomerase (EC 5.3.1.1). Genes: tpiA (DES36_102173, A0A366IE35)
  D-glyceraldehyde 3-phosphate = dihydroxyacetone phosphate [RHEA:18585]

Sub-pathway: pyruvate from D-glyceraldehyde 3-phosphate
Step 2 of 5: phosphoglycerate kinase (EC 2.7.2.3). Genes: pgk (DES36_102174, A0A366IGI6)
  (2R)-3-phosphoglycerate + ATP = (2R)-3-phospho-glyceroyl phosphate + ADP [RHEA:14801]
Step 3 of 5: phosphoglycerate mutase (2,3-diphosphoglycerate-dependent) (EC 5.4.2.11); phosphoglycerate mutase (2,3-diphosphoglycerate-independent) (EC 5.4.2.12). Genes: gpmI (DES36_102172, A0A366IDL0)
  (2R)-2-phosphoglycerate = (2R)-3-phosphoglycerate [RHEA:15901]
Step 4 of 5: phosphopyruvate hydratase (EC 4.2.1.11). Genes: eno (DES36_102171, A0A366IG17)
  (2R)-2-phosphoglycerate = phosphoenolpyruvate + H2O [RHEA:10164]
Step 5 of 5: pyruvate kinase (EC 2.7.1.40). Genes: DES36_11183 (A0A366I3Z5)
  pyruvate + ATP = phosphoenolpyruvate + ADP + H(+) [RHEA:18157]
